A KEGG organism pathway
Organism: Thiopseudomonas alkaliphila (Prokaryotes > Bacteria > other Gammaproteobacteria > Thiopseudomonas)
Genes are placed on KEGG's reference pathway by orthology. The organism may not use every step.

Genes:
* AKN87_09665: ornithine decarboxylase [K01581; EC 4.1.1.17]
* AKN87_05710: ubiquinol-cytochrome C reductase [K00411; EC 7.1.1.8]

This pathway is Efferocytosis - Thiopseudomonas alkaliphila.
KEGG pathway pbb04148
Class: Cellular Processes > Transport and catabolism
